Protein glycosylation in Mycolicibacterium agri

Class: Protein modification. Proteins placed by automatic annotation (unreviewed entries).

Other members. Genes: CQY20_15465 (A0A2A7N0Q9)
